Protein modification > phosphorylation > protein aspartate phosphatase superfamily > FCP phosphatase families
Triticum dicoccoides, MapMan bin assignment (PLAZA 5.0)

Identifier: 18.4.26.1
Parent bin: Protein modification > phosphorylation > protein aspartate phosphatase superfamily
Child terms with annotated genes: Protein modification > phosphorylation > protein aspartate phosphatase superfamily > FCP phosphatase families > subcluster B phosphatase (5); Protein modification > phosphorylation > protein aspartate phosphatase superfamily > FCP phosphatase families > subcluster D phosphatase (2); Protein modification > phosphorylation > protein aspartate phosphatase superfamily > FCP phosphatase families > subcluster E phosphatase (2); Protein modification > phosphorylation > protein aspartate phosphatase superfamily > FCP phosphatase families > subcluster G phosphatase (4); Protein modification > phosphorylation > protein aspartate phosphatase superfamily > FCP phosphatase families > subcluster H/CPL1-2 phosphatase (6); Protein modification > phosphorylation > protein aspartate phosphatase superfamily > FCP phosphatase families > subcluster H/CPL3-4 phosphatase (6); Protein modification > phosphorylation > protein aspartate phosphatase superfamily > FCP phosphatase families > subcluster I phosphatase (4); Protein modification > phosphorylation > protein aspartate phosphatase superfamily > FCP phosphatase families > subcluster J phosphatase (2)

Protein modification > phosphorylation > protein aspartate phosphatase superfamily > FCP phosphatase families > subcluster B phosphatase (5):
- LOC119268583 (CTD small phosphatase-like protein 2)
- LOC119276335 (CTD small phosphatase-like protein 2)
- LOC119276475 (CTD small phosphatase-like protein 2)
- LOC119287412 (CTD small phosphatase-like protein 2)
- LOC119312838 (CTD small phosphatase-like protein 2)

Protein modification > phosphorylation > protein aspartate phosphatase superfamily > FCP phosphatase families > subcluster D phosphatase (2):
- LOC119315275 (probable C-terminal domain small phosphatase)
- LOC119320439 (probable C-terminal domain small phosphatase)

Protein modification > phosphorylation > protein aspartate phosphatase superfamily > FCP phosphatase families > subcluster E phosphatase (2):
TRIDC3AG050650, TRIDC3BG057040

Protein modification > phosphorylation > protein aspartate phosphatase superfamily > FCP phosphatase families > subcluster G phosphatase (4):
LOC119269083 LOC119277073 TRIDC1BG056200 TRIDC1AG049460

Protein modification > phosphorylation > protein aspartate phosphatase superfamily > FCP phosphatase families > subcluster H/CPL1-2 phosphatase (6):
LOC119269642, LOC119277657, LOC119355782, LOC119364922, TRIDC6AG036300, TRIDC6BG043160

Protein modification > phosphorylation > protein aspartate phosphatase superfamily > FCP phosphatase families > subcluster H/CPL3-4 phosphatase (6):
- LOC119277938 (RNA polymerase II C-terminal domain phosphatase-like 4)
- LOC119285709 (RNA polymerase II C-terminal domain phosphatase-like 3)
- LOC119295964 (RNA polymerase II C-terminal domain phosphatase-like 3)
- LOC119341727 (RNA polymerase II C-terminal domain phosphatase-like 4)
- LOC119355064 (RNA polymerase II C-terminal domain phosphatase-like 4)
- LOC119364192 (RNA polymerase II C-terminal domain phosphatase-like 4)

Protein modification > phosphorylation > protein aspartate phosphatase superfamily > FCP phosphatase families > subcluster I phosphatase (4):
LOC119303181, LOC119311857, LOC119354711, LOC119363908

Protein modification > phosphorylation > protein aspartate phosphatase superfamily > FCP phosphatase families > subcluster J phosphatase (2):
LOC119269772 LOC119277779
